Plant polysaccharide degradation in Streptococcus parasanguinis ERR2221175
Subsystem of AGORA2 Streptococcus parasanguinis ERR2221175, a genome-scale metabolic model of Streptococcus parasanguinis ERR2221175, version 2.01. It holds 3 reactions and 1 gene.

- Water + Melibiose => D-Galactose + D-glucose in the cytosol. a-galactosidase (melibiose) (EC 3.2.1.22), encoded by ERR2221175.contigs.RAST.CDS.1851.
- Water + Stachyose <=> D-Galactose + Raffinose in the cytosol. a-galactosidase (stachyose) (EC 3.2.1.22), encoded by ERR2221175.contigs.RAST.CDS.1851.
- Water + Raffinose => D-Galactose + Sucrose in the cytosol. Raffinose galactohydrolase (EC 3.2.1.22), encoded by ERR2221175.contigs.RAST.CDS.1851.